A KEGG organism pathway
Organism: Pseudarthrobacter psychrotolerans (Prokaryotes > Bacteria > Actinomycetota > Pseudarthrobacter)
Projected from a reference pathway through KEGG orthologs, so not all of it need apply to this organism.

Genes:
  GU243_07085: undecaprenyl/decaprenyl-phosphate alpha-N-acetylglucosaminyl 1-phosphate transferase [K02851; EC 2.7.8.33, 2.7.8.35]

This pathway is O-Antigen repeat unit biosynthesis - Pseudarthrobacter psychrotolerans.
KEGG pathway psey00542
Class: Metabolism > Glycan biosynthesis and metabolism

O-antigen is a repetitive glycan polymer synthesized as the most variable part in the lipopolysaccharide (LPS) biosynthesis (map00541). Structural diversity of O-antigen repeat units results from genetic diversity as summarized here for completely sequenced Escherichia coli genomes, many of which are for pathogenic strains.
